Metabolic network rhea_AQUAE of Aquifex aeolicus (strain VF5): one group of reactions.

- a uridine in tRNA + NADPH <=> a 5,6-dihydrouridine in tRNA + NADP(+) [generic compartment 1]. Genes: aq_1598
- a uridine in RNA <=> a pseudouridine in RNA [generic compartment 1]. Genes: aq_1464 or aq_1758 or aq_554
- N(6),N(6),N(6)-trimethyl-L-lysyl-[protein] + 3 S-adenosyl-L-homocysteine <=> L-lysyl-[protein] + 3 S-adenosyl-L-methionine [generic compartment 1]. Genes: aq_2102
- a uridine in tRNA + NADH <=> a 5,6-dihydrouridine in tRNA + NAD(+) [generic compartment 1]. Genes: aq_1598
- GDP + H(+) + 2-O-(beta-D-mannosyl)-bis(myo-inositol) 1,3'-phosphate <=> GDP-alpha-D-mannose + bis(myo-inositol) 1,3'-phosphate [generic compartment 1]. Genes: aq_1141
- GDP + H(+) + 2-O-(beta-D-mannosyl-(1->2)-beta-D-mannosyl)-bis(myo-inositol) 1,3'-phosphate <=> GDP-alpha-D-mannose + 2-O-(beta-D-mannosyl)-bis(myo-inositol) 1,3'-phosphate [generic compartment 1]. Genes: aq_1141
- a tRNA precursor + 2 CTP <=> a tRNA with a 3' CC end + 2 diphosphate [generic compartment 1]. Genes: aq_2158
- a tRNA with a 3' CCA end + diphosphate <=> a tRNA with a 3' CC end + ATP [generic compartment 1]. Genes: aq_411
- [protein]-peptidylproline (omega=0) <=> [protein]-peptidylproline (omega=180) [generic compartment 1]. Genes: aq_1340

Group: reactions without an EC number
